Protoporphyrin-IX biosynthesis in Paraburkholderia franconis

Class: Porphyrin-containing compound metabolism. Proteins placed by automatic annotation (unreviewed entries).

Sub-pathway: 5-aminolevulinate from L-glutamyl-tRNA(Glu)
Step 1 of 2: glutamyl-tRNA reductase (EC 1.2.1.70). Genes: hemA (GCT13_36525, A0A7X1NHU5)
  (S)-4-amino-5-oxopentanoate + tRNA(Glu) + NADP(+) = L-glutamyl-tRNA(Glu) + NADPH + H(+) [RHEA:12344]
Step 2 of 2: glutamate-1-semialdehyde 2,1-aminomutase (EC 5.4.3.8). Genes: hemL (GCT13_42805, A0A7X1NK56)
  (S)-4-amino-5-oxopentanoate = 5-aminolevulinate [RHEA:14265]

Sub-pathway: coproporphyrinogen-III from 5-aminolevulinate
Step 1 of 4: porphobilinogen synthase (EC 4.2.1.24). Genes: hemB (GCT13_40265, A0A7X1NJ36)
  2 5-aminolevulinate = porphobilinogen + 2 H2O + H(+) [RHEA:24064]
Step 2 of 4: hydroxymethylbilane synthase (EC 2.5.1.61). Genes: hemC (GCT13_11455, A0A7X1N917), hemC (GCT13_47150, A0A7X1NL84)
  4 porphobilinogen + H2O = hydroxymethylbilane + 4 NH4(+) [RHEA:13185]
Step 4 of 4: uroporphyrinogen decarboxylase (EC 4.1.1.37). Genes: hemE (GCT13_17385, A0A7X1NB35)
  uroporphyrinogen III + 4 H(+) = coproporphyrinogen III + 4 CO2 [RHEA:19865]

Sub-pathway: protoporphyrinogen-IX from coproporphyrinogen-III (AdoMet route)
Step 1 of 1: coproporphyrinogen dehydrogenase (EC 1.3.98.3). Genes: hemN (GCT13_43725, A0A7X1NKD4)
  coproporphyrinogen III + 2 S-adenosyl-L-methionine = protoporphyrinogen IX + 2 5'-deoxyadenosine + 2 L-methionine + 2 CO2 [RHEA:15425]

Sub-pathway: protoporphyrinogen-IX from coproporphyrinogen-III (O2 route)
Step 1 of 1: coproporphyrinogen oxidase (EC 1.3.3.3). Genes: hemF (GCT13_24120, A0A7X1NDD0)
  coproporphyrinogen III + O2 + 2 H(+) = protoporphyrinogen IX + 2 CO2 + 2 H2O [RHEA:18257]

Sub-pathway: protoporphyrin-IX from protoporphyrinogen-IX
Step 1 of 1. Genes: GCT13_02905 (A0A7X1N6H4)
  protoporphyrinogen IX + 3 A = protoporphyrin IX + 3 AH2 [RHEA:62000]
